One subsystem of Gut microbiome atlas model msp_1124, a genome-scale metabolic model of unclassified Lachnospiraceae (metagenomic species pangenome msp_1124): 8 reactions.
The model file names no subsystems; reactions are grouped by the subsystem or pathway that their identifiers have in BiGG, VMH, KEGG or MetaCyc, so a group may be only a fragment of its pathway.

- PPi + AMP + Phosphoenolpyruvate => ATP + Phosphate + Pyruvate + H+ in the cytosol. ATP:pyruvate,orthophosphate phosphotransferase (EC 2.7.9.1), no gene assigned.
- CoA + Pyruvate => Acetyl-CoA + Formate in the cytosol. Acetyl-CoA:formate C-acetyltransferase (EC 2.3.1.54), no gene assigned.
- NAD + L-Malate <=> NADH + CO2 + Pyruvate in the cytosol. (S)-Malate:NADP+ oxidoreductase(oxaloacetate-decarboxylating) (EC 1.1.1.38, 1.1.1.39, 1.1.1.40, 4.1.1.3), no gene assigned.
- NADP + L-Malate <=> NADPH + CO2 + Pyruvate in the cytosol. (S)-Malate:NADP+ oxidoreductase(oxaloacetate-decarboxylating) (EC 1.1.1.38, 1.1.1.39, 1.1.1.40, 4.1.1.3), no gene assigned.
- NADH + Pyruvate + H+ => NAD + D-Lactate in the cytosol. (R)-Lactate:NAD+ oxidoreductase (EC 1.1.1.28), no gene assigned.
- Oxaloacetate + H+ => CO2 + Pyruvate in the cytosol. Oxaloacetate carboxy-lyase (EC 4.1.1.3), no gene assigned.
- H2O + (R)-S-Lactoylglutathione => GSH + H+ + D-Lactate in the cytosol. S-(2-Hydroxyacyl)glutathione hydrolase (EC 3.1.2.6), no gene assigned.
- Phosphoenolpyruvate + NDP => Pyruvate + NTP in the cytosol. NTP:pyruvate O2-phosphotransferase (EC 2.7.1.40), no gene assigned.

Subsystem: Pyruvate metabolism